FAD biosynthesis in Eubacterium uniforme

Class: Cofactor biosynthesis. Proteins placed by automatic annotation (unreviewed entries).

Sub-pathway: FAD from FMN
Step 1 of 1: FAD synthase (EC 2.7.7.2); riboflavin kinase (EC 2.7.1.26). Genes: SAMN02745111_00391 (A0A1T4V8C4)
  FMN + ATP + H(+) = FAD + diphosphate [RHEA:17237]
  riboflavin + ATP = FMN + ADP + H(+) [RHEA:14357]
